Pathway: amlodipine pharmacodynamics pathway
Species: Chlorocebus sabaeus
Database: Rat Genome Database Pathway Ontology annotations
Description: The pathway of amlodipine-target interaction and of the biochemical or  physiological responses to drug. Amlodipine, a calcium channel blocker is used to lower blood pressure. Genetic variations can cause differences in the response of the organism to the drug.
Identifier: PW:0001661
Parent terms: is a amlodipine drug pathway
Evidence codes: ISO sequence orthology

Genes annotated directly: ISO from SMPDB (59):
HCN4, ABCC8, ATP1A2, SCN5A, SNTB2, SNTA1, CACNA2D2, CACNA1G, PLN, MYLK, KCNQ1, KCNJ3, ATP1A1, CACNA1C, TNNI1, KCNJ2, AGTR1, KCNJ5, TPM1, ADRB1, KCNA5, KCNE2, ATP1A3, CACNA1H, ABCC9,
SNTB1, KCNJ4, TPM2, KCNK1, TNNI2, KCNJ11, ATP1B2, ATP1B1, KCNE1, CHRM2, TNNT3, TNNC1, TNNI3, ITPR1, TNNT1, PLCB1, ATP1A4, KCNIP2, TNNC2, ATP1B3, DLG1, RYR2, ATP2A2, KCND3, SLC8A1,
TNNT2, ATP1B4, PRKACA, KCNJ8, KCNH2, CACNB1, PRKAR1A, CALM1, FXYD2
